A KEGG organism pathway
Organism: Myroides albus (Prokaryotes > Bacteria > Bacteroidota > Myroides)
Projected from a reference pathway through KEGG orthologs, so not all of it need apply to this organism.

## Genes
- NWE55_06705: 5-formyltetrahydrofolate cyclo-ligase [K01934; EC 6.3.3.2]
- NWE55_10245: dihydrofolate reductase [K00287; EC 1.5.1.3]
- NWE55_16215: serine hydroxymethyltransferase [K00600; EC 2.1.2.1]
- NWE55_10235: thymidylate synthase [K00560; EC 2.1.1.45]
- metH (NWE55_06015): methionine synthase [K00548; EC 2.1.1.13]

This pathway is Folate transport and metabolism - Myroides albus.
KEGG pathway mals04981
Class: Organismal Systems > Digestive system
